7,8-dihydroneopterin triphosphate biosynthesis in Juglans regia

Class: Cofactor biosynthesis. Proteins placed by automatic annotation (unreviewed entries).

Sub-pathway: 7,8-dihydroneopterin triphosphate from GTP
Step 1 of 1: GTP cyclohydrolase I (EC 3.5.4.16). Genes: LOC109008526 (A0A2I4GJW6), LOC109012611 (A0A2I4H162)
  GTP + H2O = 7,8-dihydroneopterin 3'-triphosphate + formate + H(+) [RHEA:17473]
